Organism: Brachypodium distachyon
Source: MapMan bin assignment (PLAZA 5.0)

Dehydrogenase (3):
LOC100828452 LOC100831066 LOC100833076

MapMan bin: Nutrient uptake > nitrogen assimilation > glutamate deamination
Identifier: 25.1.5
Parent bin: Nutrient uptake > nitrogen assimilation
Child terms with annotated genes: Nutrient uptake > nitrogen assimilation > glutamate deamination > glutamate dehydrogenase (3)
